UMP biosynthesis via salvage pathway in Sclerurus mexicanus

Class: Pyrimidine metabolism. Proteins placed by automatic annotation (unreviewed entries).

Sub-pathway: UMP from uridine
Step 1 of 1: uridine/cytidine kinase (EC 2.7.1.48). Genes: Uck1 (SCLMEX_R06648, A0A7K8W7F2)
  uridine + ATP = UMP + ADP + H(+) [RHEA:16825]
  cytidine + ATP = CMP + ADP + H(+) [RHEA:24674]
Step 1 of 1: uridine/cytidine kinase (EC 2.7.1.48). Genes: Uckl1_0 (SCLMEX_R00520, A0A7K8W9C0), Uck2 (SCLMEX_R09336, A0A7K8WNR9), Uckl1_1 (SCLMEX_R09713, A0A7K8WVZ8)
  cytidine + ATP = CMP + ADP + H(+) [RHEA:24674]
  uridine + ATP = UMP + ADP + H(+) [RHEA:16825]

Sub-pathway: uracil from uridine (phosphorylase route)
Step 1 of 1: uridine phosphorylase (EC 2.4.2.3); pyrimidine-nucleoside phosphorylase (EC 2.4.2.2). Genes: Upp1 (SCLMEX_R12724, A0A7K8VXF4)
  uridine + phosphate = alpha-D-ribose 1-phosphate + uracil [RHEA:24388]
